A KEGG organism pathway
Organism: Sphingomonas psychrotolerans (Prokaryotes > Bacteria > Alphaproteobacteria > Sphingomonas)
Genes are placed on KEGG's reference pathway by orthology. The organism may not use every step.

[Reaction sequence 1]
Step 1: Palmitoyl-CoA => trans-Hexadec-2-enoyl-CoA. Palmitoyl-CoA + FAD <=> trans-Hexadec-2-enoyl-CoA + FADH2 (R01279, EC 1.3.8.7, 1.3.99.-). Catalysed by acyl-CoA dehydrogenase: CVN68_04155, CVN68_04195; acyl-CoA dehydrogenase: CVN68_02610.
Step 2: trans-Hexadec-2-enoyl-CoA <=> (S)-3-Hydroxyhexadecanoyl-CoA. (S)-3-Hydroxyhexadecanoyl-CoA <=> trans-Hexadec-2-enoyl-CoA + H2O (R04738, EC 4.2.1.17). Catalysed by enoyl-CoA hydratase: CVN68_20570.
Step 3: (S)-3-Hydroxyhexadecanoyl-CoA <=> 3-Oxopalmitoyl-CoA. (S)-3-Hydroxyhexadecanoyl-CoA + NAD+ <=> 3-Oxopalmitoyl-CoA + NADH + H+ (R04737, EC 1.1.1.35). Catalysed by 3-hydroxyacyl-CoA dehydrogenase: CVN68_04200.
Step 4: 3-Oxopalmitoyl-CoA <=> Tetradecanoyl-CoA + Acetyl-CoA. Tetradecanoyl-CoA + Acetyl-CoA <=> CoA + 3-Oxopalmitoyl-CoA (R03991, EC 2.3.1.16). Catalysed by acetyl-CoA acyltransferase: CVN68_09470, CVN68_11210, CVN68_15285.
Step 5: Tetradecanoyl-CoA => trans-Tetradec-2-enoyl-CoA. Tetradecanoyl-CoA + FAD <=> trans-Tetradec-2-enoyl-CoA + FADH2 (R03990, EC 1.3.8.7, 1.3.99.-). Catalysed by acyl-CoA dehydrogenase: CVN68_04155, CVN68_04195; acyl-CoA dehydrogenase: CVN68_02610.
Step 6: trans-Tetradec-2-enoyl-CoA <=> (S)-3-Hydroxytetradecanoyl-CoA. (S)-3-Hydroxytetradecanoyl-CoA <=> trans-Tetradec-2-enoyl-CoA + H2O (R04740, EC 4.2.1.17). Catalysed by enoyl-CoA hydratase: CVN68_20570.
Step 7: (S)-3-Hydroxytetradecanoyl-CoA <=> 3-Oxotetradecanoyl-CoA. (S)-3-Hydroxytetradecanoyl-CoA + NAD+ <=> 3-Oxotetradecanoyl-CoA + NADH (R04739, EC 1.1.1.35). Catalysed by 3-hydroxyacyl-CoA dehydrogenase: CVN68_04200.
Step 8: 3-Oxotetradecanoyl-CoA <=> Lauroyl-CoA + Acetyl-CoA. Lauroyl-CoA + Acetyl-CoA <=> CoA + 3-Oxotetradecanoyl-CoA (R03858, EC 2.3.1.16). Catalysed by acetyl-CoA acyltransferase: CVN68_09470, CVN68_11210, CVN68_15285.
Step 9: Lauroyl-CoA => 2-trans-Dodecenoyl-CoA. Lauroyl-CoA + FAD <=> 2-trans-Dodecenoyl-CoA + FADH2 (R03857, EC 1.3.8.7, 1.3.99.-). Catalysed by acyl-CoA dehydrogenase: CVN68_04155, CVN68_04195; acyl-CoA dehydrogenase: CVN68_02610.
Step 10: 2-trans-Dodecenoyl-CoA <=> (S)-3-Hydroxydodecanoyl-CoA. (S)-3-Hydroxydodecanoyl-CoA <=> 2-trans-Dodecenoyl-CoA + H2O (R04170, EC 4.2.1.17). Catalysed by enoyl-CoA hydratase: CVN68_20570.
Step 11: (S)-3-Hydroxydodecanoyl-CoA <=> 3-Oxododecanoyl-CoA. (S)-3-Hydroxydodecanoyl-CoA + NAD+ <=> 3-Oxododecanoyl-CoA + NADH + H+ (R04741, EC 1.1.1.35). Catalysed by 3-hydroxyacyl-CoA dehydrogenase: CVN68_04200.
Step 12: 3-Oxododecanoyl-CoA <=> Decanoyl-CoA + Acetyl-CoA. Decanoyl-CoA + Acetyl-CoA <=> CoA + 3-Oxododecanoyl-CoA (R04742, EC 2.3.1.16). Catalysed by acetyl-CoA acyltransferase: CVN68_09470, CVN68_11210, CVN68_15285.
Step 13: Decanoyl-CoA => trans-Dec-2-enoyl-CoA. Decanoyl-CoA + FAD <=> trans-Dec-2-enoyl-CoA + FADH2 (R04754, EC 1.3.8.7, 1.3.99.-). Catalysed by acyl-CoA dehydrogenase: CVN68_04155, CVN68_04195; acyl-CoA dehydrogenase: CVN68_02610.
Step 14: trans-Dec-2-enoyl-CoA <=> (S)-Hydroxydecanoyl-CoA. (S)-Hydroxydecanoyl-CoA <=> trans-Dec-2-enoyl-CoA + H2O (R04744, EC 4.2.1.17). Catalysed by enoyl-CoA hydratase: CVN68_20570.
Step 15: (S)-Hydroxydecanoyl-CoA <=> 3-Oxodecanoyl-CoA. (S)-Hydroxydecanoyl-CoA + NAD+ <=> 3-Oxodecanoyl-CoA + NADH + H+ (R04743, EC 1.1.1.35). Catalysed by 3-hydroxyacyl-CoA dehydrogenase: CVN68_04200.
Step 16: 3-Oxodecanoyl-CoA <=> Octanoyl-CoA + Acetyl-CoA. Octanoyl-CoA + Acetyl-CoA <=> CoA + 3-Oxodecanoyl-CoA (R03778, EC 2.3.1.16). Catalysed by acetyl-CoA acyltransferase: CVN68_09470, CVN68_11210, CVN68_15285.
Step 17: Octanoyl-CoA => trans-Oct-2-enoyl-CoA. Octanoyl-CoA + FAD <=> trans-Oct-2-enoyl-CoA + FADH2 (R03777, EC 1.3.8.7, 1.3.99.-). Catalysed by acyl-CoA dehydrogenase: CVN68_04155, CVN68_04195; acyl-CoA dehydrogenase: CVN68_02610.
Step 18: trans-Oct-2-enoyl-CoA <=> (S)-3-Hydroxyoctanoyl-CoA. (S)-3-Hydroxyoctanoyl-CoA <=> trans-Oct-2-enoyl-CoA + H2O (R04746, EC 4.2.1.17). Catalysed by enoyl-CoA hydratase: CVN68_20570.
Step 19: (S)-3-Hydroxyoctanoyl-CoA <=> 3-Oxooctanoyl-CoA. (S)-3-Hydroxyoctanoyl-CoA + NAD+ <=> 3-Oxooctanoyl-CoA + NADH + H+ (R04745, EC 1.1.1.35). Catalysed by 3-hydroxyacyl-CoA dehydrogenase: CVN68_04200.
Step 20: 3-Oxooctanoyl-CoA <=> Hexanoyl-CoA + Acetyl-CoA. Hexanoyl-CoA + Acetyl-CoA <=> CoA + 3-Oxooctanoyl-CoA (R04747, EC 2.3.1.16). Catalysed by acetyl-CoA acyltransferase: CVN68_09470, CVN68_11210, CVN68_15285.
Step 21: Hexanoyl-CoA => trans-Hex-2-enoyl-CoA. Hexanoyl-CoA + FAD <=> trans-Hex-2-enoyl-CoA + FADH2 (R04751, EC 1.3.8.7, 1.3.99.-). Catalysed by acyl-CoA dehydrogenase: CVN68_04155, CVN68_04195; acyl-CoA dehydrogenase: CVN68_02610.
Step 22: trans-Hex-2-enoyl-CoA <=> (S)-Hydroxyhexanoyl-CoA. (S)-Hydroxyhexanoyl-CoA <=> trans-Hex-2-enoyl-CoA + H2O (R04749, EC 4.2.1.17). Catalysed by enoyl-CoA hydratase: CVN68_20570.
Step 23: (S)-Hydroxyhexanoyl-CoA <=> 3-Oxohexanoyl-CoA. (S)-Hydroxyhexanoyl-CoA + NAD+ <=> 3-Oxohexanoyl-CoA + NADH + H+ (R04748, EC 1.1.1.35). Catalysed by 3-hydroxyacyl-CoA dehydrogenase: CVN68_04200.
Step 24: 3-Oxohexanoyl-CoA <=> Butanoyl-CoA + Acetyl-CoA. Acetyl-CoA + Butanoyl-CoA <=> CoA + 3-Oxohexanoyl-CoA (R01177, EC 2.3.1.16, 2.3.1.9). Catalysed by acetyl-CoA C-acetyltransferase: CVN68_02625, CVN68_06715, CVN68_11055, CVN68_09470, CVN68_15285; acetyl-CoA acyltransferase: CVN68_09470, CVN68_11210, CVN68_15285.
Step 25: Butanoyl-CoA => Crotonoyl-CoA. Butanoyl-CoA + FAD <=> FADH2 + Crotonoyl-CoA (R01175, EC 1.3.8.7, 1.3.99.-). Catalysed by acyl-CoA dehydrogenase: CVN68_04155, CVN68_04195; acyl-CoA dehydrogenase: CVN68_02610.
Step 26: Crotonoyl-CoA <=> (S)-3-Hydroxybutanoyl-CoA. (S)-3-Hydroxybutanoyl-CoA <=> Crotonoyl-CoA + H2O (R03026, EC 4.2.1.17). Catalysed by enoyl-CoA hydratase: CVN68_20570.
Step 27: (S)-3-Hydroxybutanoyl-CoA <=> Acetoacetyl-CoA. (S)-3-Hydroxybutanoyl-CoA + NAD+ <=> Acetoacetyl-CoA + NADH + H+ (R01975, EC 1.1.1.35). Catalysed by 3-hydroxyacyl-CoA dehydrogenase: CVN68_04200.
Step 28: Acetoacetyl-CoA <=> Acetyl-CoA. 2 Acetyl-CoA <=> CoA + Acetoacetyl-CoA (R00238, EC 2.3.1.16, 2.3.1.9). Catalysed by acetyl-CoA C-acetyltransferase: CVN68_02625, CVN68_06715, CVN68_11055, CVN68_09470, CVN68_15285; acetyl-CoA acyltransferase: CVN68_09470, CVN68_11210, CVN68_15285.

[Further reactions]
* Hexadecanoic acid <=> Palmitoyl-CoA. ATP + Hexadecanoic acid + CoA <=> AMP + Palmitoyl-CoA + Diphosphate (R01280, EC 6.2.1.3). Catalysed by long-chain-fatty-acid---CoA ligase: CVN68_16270, CVN68_17840.
* Acyl-carrier protein + Long-chain fatty acid <=> Long-chain acyl-[acyl-carrier protein]. ATP + Long-chain fatty acid + Acyl-carrier protein <=> AMP + Diphosphate + Long-chain acyl-[acyl-carrier protein] (R01406, EC 6.2.1.20). Catalysed by acyl-[acyl-carrier-protein]-phospholipid O-acyltransferase / long-chain-fatty-acid--[acyl-carrier-protein] ligase: CVN68_11890.
* Glutaryl-CoA => Crotonoyl-CoA. Glutaryl-CoA + FAD <=> FADH2 + Crotonoyl-CoA + CO2 (R02487, EC 1.3.8.6). Catalysed by glutaryl-CoA dehydrogenase: CVN68_15400.
* Primary alcohol <=> Aldehyde. Primary alcohol + NAD+ <=> Aldehyde + NADH + H+ (R00623, EC 1.1.1.1). Catalysed by S-(hydroxymethyl)glutathione dehydrogenase / alcohol dehydrogenase: CVN68_04160, CVN68_15655; alcohol dehydrogenase, propanol-preferring: CVN68_17660.
* Aldehyde <=> Fatty acid. Aldehyde + NAD+ + H2O <=> Fatty acid + NADH + H+ (R00631, EC 1.2.1.3). Catalysed by aldehyde dehydrogenase (NAD+): CVN68_10120, CVN68_17340.
* Oxidized rubredoxin => Reduced rubredoxin. 2 Reduced rubredoxin + NAD+ + H+ <=> 2 Oxidized rubredoxin + NADH (R02000, EC 1.18.1.3). Catalysed by 3-phenylpropionate/trans-cinnamate dioxygenase ferredoxin reductase component: CVN68_15630.

[Compounds on the reference map, across all species]
CoA; Acetyl-CoA; Aldehyde; Butanoyl-CoA; Palmitoyl-CoA; Fatty acid; Primary alcohol; Acyl-carrier protein; Hexadecanoic acid; Acetoacetyl-CoA; Reduced rubredoxin; Oxidized rubredoxin; Glutarate; Hexadecanal; Glutaryl-CoA; Long-chain fatty acid; 1-Hexadecanol; Crotonoyl-CoA; (S)-3-Hydroxybutanoyl-CoA; Alkane; Lauroyl-CoA; Octanoyl-CoA; Tetradecanoyl-CoA; L-Palmitoylcarnitine; 2-trans-Dodecenoyl-CoA; omega-Hydroxy fatty acid; (R)-3-Hydroxybutanoyl-CoA; alpha-Hydroxy fatty acid; (S)-3-Hydroxyhexadecanoyl-CoA; 3-Oxopalmitoyl-CoA; (S)-3-Hydroxytetradecanoyl-CoA; 3-Oxotetradecanoyl-CoA; (S)-3-Hydroxydodecanoyl-CoA; 3-Oxododecanoyl-CoA; (S)-Hydroxydecanoyl-CoA; 3-Oxodecanoyl-CoA; (S)-3-Hydroxyoctanoyl-CoA; 3-Oxooctanoyl-CoA; (S)-Hydroxyhexanoyl-CoA; 3-Oxohexanoyl-CoA; Hexanoyl-CoA; trans-Hex-2-enoyl-CoA; trans-Hexadec-2-enoyl-CoA; trans-Tetradec-2-enoyl-CoA; Decanoyl-CoA; trans-Dec-2-enoyl-CoA; trans-Oct-2-enoyl-CoA; trans,cis-Lauro-2,6-dienoyl-CoA; cis,cis-3,6-Dodecadienoyl-CoA; Long-chain acyl-[acyl-carrier protein]

This pathway is Fatty acid degradation - Sphingomonas psychrotolerans.
KEGG pathway sphc00071
Class: Metabolism > Lipid metabolism

[Modules complete in this genome]
* beta-Oxidation, acyl-CoA synthesis (M00086)
* beta-Oxidation (M00087)

[Related pathways]
* Citrate cycle (TCA cycle); Fatty acid biosynthesis; Glycerolipid metabolism; Glyoxylate and dicarboxylate metabolism; Butanoate metabolism
